Prostaglandin biosynthesis in Onchocerca ochengi

Class: Lipid metabolism. Proteins placed by automatic annotation (unreviewed entries).

Member: prostaglandin-E synthase (EC 5.3.99.3). Genes: NOO_LOCUS4912 (A0A182EA43)
  prostaglandin H2 = prostaglandin E2 [RHEA:12893]
  prostaglandin H2 = (12S)-hydroxy-(5Z,8E,10E)-heptadecatrienoate + malonaldehyde [RHEA:48644]
